A KEGG organism pathway
Organism: Thamnophis sirtalis (common garter snake) (Eukaryotes > Animals > Reptiles > Squamata)
Projected from a reference pathway through KEGG orthologs, so not all of it need apply to this organism.
Only part of this genome's gene assignments is listed here.

[Genes]
CDK7 (106537437): cyclin-dependent kinase 7 [K02202; EC 2.7.11.22, 2.7.11.23]
TBP (106538559): TATA-box-binding protein [K03120]
TBPL1 (106540711): TATA box-binding protein-like protein 1 [K03120]
GTF2I (106542812): transcription initiation factor TFII-I [K03121]
GTF2A1 (106547198): transcription initiation factor TFIIA large subunit [K03122]
GTF2A2 (106555513): transcription initiation factor TFIIA small subunit [K03123]
GTF2B (106546790): transcription initiation factor TFIIB [K03124]
TAF1 (106552551): transcription initiation factor TFIID subunit 1-like [K03125; EC 2.3.1.48, 2.7.11.1]
TAF12 (106537592): transcription initiation factor TFIID subunit 12 [K03126]
TAF13 (106557015): transcription initiation factor TFIID subunit 13 [K03127]
TAF2 (106555125): transcription initiation factor TFIID subunit 2 [K03128]
TAF4B (106544088): transcription initiation factor TFIID subunit 4 [K03129]
TAF4 (106555916): transcription initiation factor TFIID subunit 4 [K03129]
TAF5L (106543757): transcription initiation factor TFIID subunit 5 [K03130]
TAF5 (106550697): transcription initiation factor TFIID subunit 5 [K03130]
TAF6 (106551755): transcription initiation factor TFIID subunit 6 [K03131]
TAF11 (106552443): transcription initiation factor TFIID subunit 11 [K03135]
GTF2E1 (106549345): transcription initiation factor TFIIE subunit alpha [K03136]
GTF2E2 (106539802): transcription initiation factor TFIIE subunit beta [K03137]
GTF2H1 (106546352): general transcription factor IIH subunit 1 isoform X1 [K03141]
GTF2H3 (106544235): general transcription factor IIH subunit 3 [K03143]
GTF2H4 (106553928): general transcription factor IIH subunit 4 isoform X1 [K03144]
CCNH (106540255): cyclin-H [K06634]
MNAT1 (106553459): CDK-activating kinase assembly factor MAT1 [K10842]
ERCC3 (106549649): TFIIH basal transcription factor complex helicase XPB subunit isoform X1 [K10843; EC 5.6.2.4]
ERCC2 (106546152): TFIIH basal transcription factor complex helicase XPD subunit [K10844; EC 5.6.2.3]
GTF2H5 (106541979): general transcription factor IIH subunit 5 [K10845]
106551133: transcription initiation factor TFIID subunit 9 [K14535]
TAF8 (106540195): transcription initiation factor TFIID subunit 8 [K14649]
TAF3 (106547208): transcription initiation factor TFIID subunit 3 [K14650]
TAF15 (106543041): TATA-binding protein-associated factor 2N isoform X1 [K14651]

Name of this pathway: Basal transcription factors - Thamnophis sirtalis (common garter snake)
KEGG pathway tsr03022
Class: Genetic Information Processing > Transcription
